Organism: Canis lupus familiaris
Source: Rat Genome Database Pathway Ontology annotations
Evidence codes: ISO sequence orthology

Genes annotated directly: ISO from SMPDB (14):
- PGM1 (phosphoglucomutase 1)
- RPE (ribulose-5-phosphate-3-epimerase)
- FBP1 (fructose-bisphosphatase 1)
- PFKL (phosphofructokinase, liver type)
- PGD (phosphogluconate dehydrogenase)
- G6PD (glucose-6-phosphate dehydrogenase)
- DERA (deoxyribose-phosphate aldolase)
- RPIA
- GPI (glucose-6-phosphate isomerase)
- RBKS (ribokinase)
- TKT (transketolase)
- LOC102157295 (atherin)
- PGLS (6-phosphogluconolactonase)
- TALDO1 (transaldolase 1)

Pathway: ribose 5-phosphate isomerase deficiency pathway
A disorder due to alteration in the pentose phosphate metabolic pathway.
Identifier: PW:0001704
Parent terms: is a inborn error of carbohydrate metabolism pathway
